# N-Glycan biosynthesis - Balaenoptera musculus (blue whale)
KEGG pathway bmus00510
Organism: Balaenoptera musculus (blue whale) (Eukaryotes > Animals > Mammals > Artiodactyla)
The steps and any description are KEGG's general ones. This genome's genes are matched to them by orthology.
Class: Metabolism > Glycan biosynthesis and metabolism

N-glycans or asparagine-linked glycans are major constituents of glycoproteins in eukaryotes. N-glycans are covalently attached to asparagine with the consensus sequence of Asn-X-Ser/Thr by an N-glycosidic bond, GlcNAc b1- Asn. Biosynthesis of N-glycans begins on the cytoplasmic face of the ER membrane with the transferase reaction of UDP-GlcNAc and the lipid-like precursor P-Dol (dolichol phosphate) to generate GlcNAc a1- PP-Dol. After sequential addition of monosaccharides by ALG glycosyltransferases, the N-glycan precursor is attached by the OST (oligosaccharyltransferase) complex to the polypeptide chain that is being synthesized and translocated through the ER membrane. The protein-bound N-glycan precursor is subsequently trimmed, extended, and modified in the ER and Golgi by a complex series of reactions catalyzed by membrane-bound glycosidases and glycosyltransferases. N-glycans thus synthesized are classified into three types: high-mannose type, complex type, and hybrid type. Defects in N-glycan biosynthesis lead to a variety of human diseases known as congenital disorders of glycosylation.

## N-glycan precursor biosynthesis (module M00055, complete in this genome)
1) Dolichyl phosphate => N-Acetyl-D-glucosaminyldiphosphodolichol. UDP-N-acetyl-alpha-D-glucosamine + Dolichyl phosphate <=> UMP + N-Acetyl-D-glucosaminyldiphosphodolichol (R05969, EC 2.7.8.15). Catalysed by UDP-N-acetylglucosamine--dolichyl-phosphate N-acetylglucosaminephosphotransferase: DPAGT1 (118900109).
2) N-Acetyl-D-glucosaminyldiphosphodolichol => N,N'-Chitobiosyldiphosphodolichol. UDP-N-acetyl-D-glucosamine + N-Acetyl-D-glucosaminyldiphosphodolichol <=> UDP + N,N'-Chitobiosyldiphosphodolichol (R05970, EC 2.4.1.141). Catalysed by beta-1,4-N-acetylglucosaminyltransferase: ALG13 (118888459); beta-1,4-N-acetylglucosaminyltransferase: ALG14 (118891884).
3) N,N'-Chitobiosyldiphosphodolichol => (GlcNAc)2 (Man)1 (PP-Dol)1. GDP-D-mannose + N,N'-Chitobiosyldiphosphodolichol <=> GDP + G00003 (R05972, EC 2.4.1.142). Catalysed by beta-1,4-mannosyltransferase: ALG1 (118881514).
4) (GlcNAc)2 (Man)1 (PP-Dol)1 => (GlcNAc)2 (Man)2 (PP-Dol)1. GDP-D-mannose + G00003 <=> GDP + G00004 (R05973, EC 2.4.1.132). Catalysed by alpha-1,3/alpha-1,6-mannosyltransferase: ALG2 (118896923).
5) (GlcNAc)2 (Man)2 (PP-Dol)1 => (GlcNAc)2 (Man)3 (PP-Dol)1. GDP-D-mannose + G00004 <=> GDP + G00005 (R06238, EC 2.4.1.257). Catalysed by alpha-1,3/alpha-1,6-mannosyltransferase: ALG2.
6) (GlcNAc)2 (Man)3 (PP-Dol)1 => (GlcNAc)2 (Man)4 (PP-Dol)1. G00005 + GDP-D-mannose <=> G10526 + GDP (R06127, EC 2.4.1.131). Catalysed by alpha-1,2-mannosyltransferase: ALG11 (118884173).
7) (GlcNAc)2 (Man)4 (PP-Dol)1 => (GlcNAc)2 (Man)5 (PP-Dol)1. G10526 + GDP-D-mannose <=> G00006 + GDP (R06128, EC 2.4.1.131). Catalysed by alpha-1,2-mannosyltransferase: ALG11.
8) (GlcNAc)2 (Man)5 (PP-Dol)1 => (GlcNAc)2 (Man)6 (PP-Dol)1. Dolichyl phosphate D-mannose + G00006 <=> Dolichyl phosphate + G10595 (R06258, EC 2.4.1.258). Catalysed by alpha-1,3-mannosyltransferase: ALG3 (118894816).
9) (GlcNAc)2 (Man)6 (PP-Dol)1 => (GlcNAc)2 (Man)7 (PP-Dol)1. Dolichyl phosphate D-mannose + G10595 <=> Dolichyl phosphate + G10596 (R06259, EC 2.4.1.259). Catalysed by alpha-1,2-mannosyltransferase: ALG9 (118899291).
10) (GlcNAc)2 (Man)7 (PP-Dol)1 => (GlcNAc)2 (Man)8 (PP-Dol)1. Dolichyl phosphate D-mannose + G10596 <=> Dolichyl phosphate + G10597 (R06260, EC 2.4.1.260). Catalysed by alpha-1,6-mannosyltransferase: ALG12 (118901775).
11) (GlcNAc)2 (Man)8 (PP-Dol)1 => (GlcNAc)2 (Man)9 (PP-Dol)1. Dolichyl phosphate D-mannose + G10597 <=> Dolichyl phosphate + G00007 (R06261, EC 2.4.1.261). Catalysed by alpha-1,2-mannosyltransferase: ALG9.
12) From the substrate of step 1: Dolichyl phosphate => Dolichyl beta-D-glucosyl phosphate. UDP-glucose + Dolichyl phosphate <=> UDP + Dolichyl beta-D-glucosyl phosphate (R01005, EC 2.4.1.117). Catalysed by dolichyl-phosphate beta-glucosyltransferase: ALG5 (118884097).
13) Dolichyl beta-D-glucosyl phosphate + (GlcNAc)2 (Man)9 (PP-Dol)1 => (Glc)1 (GlcNAc)2 (Man)9 (PP-Dol)1. Dolichyl D-glucosyl phosphate + G00007 <=> Dolichyl phosphate + G10598 (R06262, EC 2.4.1.267). Catalysed by alpha-1,3-glucosyltransferase: ALG6 (118896269).
14) (Glc)1 (GlcNAc)2 (Man)9 (PP-Dol)1 => (Glc)2 (GlcNAc)2 (Man)9 (PP-Dol)1. Dolichyl D-glucosyl phosphate + G10598 <=> Dolichyl phosphate + G10599 (R06263, EC 2.4.1.265). Catalysed by alpha-1,3-glucosyltransferase: ALG8 (118899803).
15) (Glc)2 (GlcNAc)2 (Man)9 (PP-Dol)1 => (Glc)3 (GlcNAc)2 (Man)9 (PP-Dol)1. Dolichyl D-glucosyl phosphate + G10599 <=> Dolichyl phosphate + G00008 (R06264, EC 2.4.1.256). Catalysed by alpha-1,2-glucosyltransferase: 118902468.

## N-glycan biosynthesis, complex type (module M00075, complete in this genome)
1) (GlcNAc)3 (Man)5 (Asn)1 => (GlcNAc)3 (Man)3 (Asn)1. G00013 + 2 H2O <=> G00014 + 2 alpha-D-Mannose (R05984, EC 3.2.1.114). Catalysed by alpha-mannosidase II: MAN2A2 (118890210), MAN2A1 (118892852).
2) (GlcNAc)3 (Man)3 (Asn)1 => (GlcNAc)4 (Man)3 (Asn)1. UDP-N-acetyl-D-glucosamine + G00014 <=> UDP + G00015 (R05985, EC 2.4.1.143). Catalysed by alpha-1,6-mannosyl-glycoprotein beta-1,2-N-acetylglucosaminyltransferase: MGAT2 (118889990).
3) (GlcNAc)4 (Man)3 (Asn)1 => (GlcNAc)5 (Man)3 (Asn)1. UDP-N-acetyl-D-glucosamine + G00015 <=> UDP + G00019 (R05986, EC 2.4.1.144). Catalysed by beta-1,4-mannosyl-glycoprotein beta-1,4-N-acetylglucosaminyltransferase: MGAT3 (118902848).
4) From the product of step 2: (GlcNAc)4 (Man)3 (Asn)1 => (GlcNAc)5 (Man)3 (Asn)1. UDP-N-acetyl-D-glucosamine + G00015 <=> UDP + G00020 (R05987, EC 2.4.1.145). Catalysed by alpha-1,3-mannosylglycoprotein beta-1,4-N-acetylglucosaminyltransferase A/B: MGAT4B (118892931), MGAT4D (118895465), MGAT4A (118905956).
5) (GlcNAc)5 (Man)3 (Asn)1 => (GlcNAc)6 (Man)3 (Asn)1. UDP-N-acetyl-D-glucosamine + G00020 <=> UDP + G00021 (R05991, EC 2.4.1.155). Catalysed by alpha-1,3(6)-mannosylglycoprotein beta-1,6-N-acetyl-glucosaminyltransferase: MGAT5 (118898461); mannosyl alpha-1,6-glycoprotein beta-1,6-N-acetyl-glucosaminyltransferase, isozyme B: MGAT5B (118886831).
6) (GlcNAc)6 (Man)3 (Asn)1 => (GlcNAc)7 (Man)3 (Asn)1. UDP-N-acetyl-D-glucosamine + G00021 <=> UDP + G00022 (R05992, EC 2.4.1.201). Catalysed by alpha-1,3-mannosylglycoprotein beta-1,4-N-acetylglucosaminyltransferase C: MGAT4C (118902389).
7) From the product of step 2: (GlcNAc)4 (Man)3 (Asn)1 => Core fucose. GDP-L-fucose + G00015 <=> GDP + Core fucose (R05988, EC 2.4.1.68). Catalysed by glycoprotein 6-alpha-L-fucosyltransferase: FUT8 (118890811).
8) Core fucose => (Gal)2 (GlcNAc)4 (LFuc)1 (Man)3 (Asn)1. 2 UDP-D-galactose + Core fucose <=> 2 UDP + G00017 (R05989, EC 2.4.1.38). Catalysed by beta-1,4-galactosyltransferase 1: B4GALT1 (118896729); beta-1,4-galactosyltransferase 2: B4GALT2 (118883450); beta-1,4-galactosyltransferase 3: B4GALT3 (118884180), 118885136.
9) (Gal)2 (GlcNAc)4 (LFuc)1 (Man)3 (Asn)1 => DS 3. 2 CMP-N-acetylneuraminate + G00017 <=> 2 CMP + DS 3 (R05990, EC 2.4.3.1). Catalysed by beta-galactoside alpha-2,6-sialyltransferase (sialyltransferase 1): ST6GAL1 (118894403).

## N-glycan precursor trimming (module M00073, complete in this genome)
1) (Glc)3 (GlcNAc)2 (Man)9 (Asn)1 => (Glc)2 (GlcNAc)2 (Man)9 (Asn)1. H2O + G00009 <=> beta-D-Glucose + G00171 (R05979, EC 3.2.1.106). Catalysed by mannosyl-oligosaccharide glucosidase: MOGS (118906009).
2) (Glc)2 (GlcNAc)2 (Man)9 (Asn)1 => (Glc)1 (GlcNAc)2 (Man)9 (Asn)1. H2O + G00171 <=> D-Glucose + G00010 (R05980, EC 3.2.1.207). Catalysed by mannosyl-oligosaccharide alpha-1,3-glucosidase: GANAB (118899057).
3) (Glc)1 (GlcNAc)2 (Man)9 (Asn)1 => (GlcNAc)2 (Man)9 (Asn)1. H2O + G00010 <=> D-Glucose + G00011 (R05981, EC 3.2.1.207). Catalysed by mannosyl-oligosaccharide alpha-1,3-glucosidase: GANAB.
4) (GlcNAc)2 (Man)9 (Asn)1 => (GlcNAc)2 (Man)8 (Asn)1. H2O + G00011 <=> D-Mannose + G10694 (R06722, EC 3.2.1.209). Catalysed by endoplasmic reticulum Man9GlcNAc2 1,2-alpha-mannosidase: MAN1B1 (118896702).
5) (GlcNAc)2 (Man)8 (Asn)1 => (GlcNAc)2 (Man)5 (Asn)1. G10694 + 3 H2O <=> G00012 + 3 D-Mannose (R12479, EC 3.2.1.113). Catalysed by mannosyl-oligosaccharide alpha-1,2-mannosidase: MAN1A2 (118896350), MAN1C1 (118898860), MAN1A1 (118904874).

## Further reactions
(Glc)3 (GlcNAc)2 (Man)9 (PP-Dol)1 + Protein asparagine => Dolichyl diphosphate + (Glc)3 (GlcNAc)2 (Man)9 (Asn)1. Protein asparagine + G00008 <=> Dolichyl diphosphate + G00009 (R05976, EC 2.4.99.18). Catalysed by dolichyl-diphosphooligosaccharide---protein glycosyltransferase subunit 4: OST4 (118906209); dolichyl-diphosphooligosaccharide---protein glycosyltransferase: STT3A (118899285), STT3B (118903417); dolichyl-diphosphooligosaccharide---protein glycosyltransferase subunit 1 (ribophorin I): RPN1 (118903388); dolichyl-diphosphooligosaccharide---protein glycosyltransferase subunit 2 (ribophorin II): RPN2 (118881052); dolichyl-diphosphooligosaccharide---protein glycosyltransferase subunit DAD1/OST2: DAD1 (118891139); dolichyl-diphosphooligosaccharide---protein glycosyltransferase subunit DDOST/WBP1: DDOST (118892409); dolichyl-diphosphooligosaccharide---protein glycosyltransferase subunit MAGT1/TUSC3: TUSC3 (118887970), MAGT1 (118888740); oligosaccharyltransferase complex subunit OSTC: OSTC (118896031); transmembrane protein 258: TMEM258 (118899380), 118900670; dolichyl-diphosphooligosaccharide--protein glycosyltransferase subunit KCP2: KRTCAP2 (118901328).
Dolichol => Dolichyl phosphate. CTP + Dolichol <=> CDP + Dolichyl phosphate (R01018, EC 2.7.1.108). Catalysed by dolichol kinase: DOLK (118896715).
GDP-mannose + Dolichyl phosphate => Dolichyl phosphate D-mannose. GDP-mannose + Dolichyl phosphate <=> GDP + Dolichyl phosphate D-mannose (R01009, EC 2.4.1.83). Catalysed by dolichol-phosphate mannosyltransferase: DPM1 (118881474); dolichol phosphate-mannose biosynthesis regulatory protein: 118884871, DPM2 (118897534); dolichol-phosphate mannosyltransferase subunit 3: DPM3 (118885709).
(GlcNAc)2 (Man)5 (Asn)1 => (GlcNAc)3 (Man)5 (Asn)1. UDP-N-acetyl-D-glucosamine + G00012 <=> UDP + G00013 (R05983, EC 2.4.1.101). Catalysed by alpha-1,3-mannosyl-glycoprotein beta-1,2-N-acetylglucosaminyltransferase: MGAT1 (118892388).
Dolichyl diphosphate => Dolichyl phosphate. Dolichyl diphosphate + H2O <=> Dolichyl phosphate + Orthophosphate (R01004, EC 3.6.1.43). Catalysed by dolichyldiphosphatase: DOLPP1 (118897396).
Polyprenol => Dolichol. Dolichol + NADP+ <=> Polyprenol + NADPH + H+ (R12299, EC 1.3.1.94). Catalysed by 3-oxo-5-alpha-steroid 4-dehydrogenase 3 / polyprenol reductase: SRD5A3 (118895670).
Polyprenol => ditrans,polycis-Polyprenal. Polyprenol + NAD+ <=> ditrans,polycis-Polyprenal + NADH + H+ (R13402, EC 1.1.1.441). Catalysed by polyprenol dehydrogenase [NAD(P)H]: DHRSX (118888809).
ditrans,polycis-Polyprenal => Dolichal. Dolichal + NADP+ <=> ditrans,polycis-Polyprenal + NADPH + H+ (R13444, EC 1.3.1.94). Catalysed by 3-oxo-5-alpha-steroid 4-dehydrogenase 3 / polyprenol reductase: SRD5A3.
Dolichal => Dolichol. Dolichol + NADP+ <=> Dolichal + NADPH + H+ (R13403, EC 1.1.1.441). Catalysed by polyprenol dehydrogenase [NAD(P)H]: DHRSX.

## Interactions and regulation (reference wiring, genes placed by orthology)
Key: -> activation, -| inhibition, => induced expression, =| repressed expression, --- binding, -+- dissociation, ..> indirect effect, -/- lost interaction, ... state change.
MAN1B1 is linked to MAN1A2/MAN1C1/MAN1A1 (relation type not given)
MAN1A2/MAN1C1/MAN1A1 is linked to MGAT1 (relation type not given)

## Other genes on the map
ST6GAL2 (118905615): beta-galactoside alpha-2,6-sialyltransferase 2 [K00779; EC 2.4.3.1]

## Modules complete in this genome
N-glycan precursor biosynthesis (M00055)
N-glycosylation by oligosaccharyltransferase (M00072)
N-glycan precursor trimming (M00073)
N-glycan biosynthesis, complex type (M00075)
